Organism: Daucus carota
Source: MapMan bin assignment (PLAZA 5.0)

Subgroup 1 (10):
DCAR_001317, DCAR_001968, DCAR_002283, DCAR_012624, DCAR_015518, DCAR_016155, DCAR_016198, DCAR_018790, DCAR_026693, DCAR_030777

Subgroup 2 (1):
DCAR_028467

Subgroup 3 (4):
DCAR_025027, DCAR_030228, DCAR_020586, DCAR_007304

MapMan bin: Protein homeostasis > protein quality control > Hsp60 chaperone system
Identifier: 19.1.7
Parent bin: Protein homeostasis > protein quality control
Child terms with annotated genes: Protein homeostasis > protein quality control > Hsp60 chaperone system > chaperone (Hsp60) (10); Protein homeostasis > protein quality control > Hsp60 chaperone system > Hsp60-co-chaperone (Hsp20) (1); Protein homeostasis > protein quality control > Hsp60 chaperone system > Hsp60-co-chaperone (Hsp10) (4)
